Pathway: Purine metabolism - Brassica rapa (field mustard)
KEGG pathway brp00230
Organism: Brassica rapa (field mustard) (Eukaryotes > Plants > Eudicots > Mustard family)
Derived from the reference map by orthology, which does not show that the pathway is active here.
Class: Metabolism > Nucleotide metabolism

## De novo purine biosynthesis, PRPP + glutamine => IMP (module M00048, complete in this genome)
1. 5-Phospho-alpha-D-ribose 1-diphosphate + L-Glutamine => 5-Phosphoribosylamine. 5-Phosphoribosylamine + Diphosphate + L-Glutamate <=> L-Glutamine + 5-Phospho-alpha-D-ribose 1-diphosphate + H2O (R01072, EC 2.4.2.14). Catalysed by amidophosphoribosyltransferase: 103834893, 103859513, 103846036.
2. 5-Phosphoribosylamine => 5'-Phosphoribosylglycinamide. ATP + 5-Phosphoribosylamine + Glycine <=> ADP + Orthophosphate + 5'-Phosphoribosylglycinamide (R04144, EC 6.3.4.13). Catalysed by phosphoribosylamine---glycine ligase: 103871761, 103836307.
3. 5'-Phosphoribosylglycinamide => 5'-Phosphoribosyl-N-formylglycinamide. 10-Formyltetrahydrofolate + 5'-Phosphoribosylglycinamide <=> Tetrahydrofolate + 5'-Phosphoribosyl-N-formylglycinamide (R04325, EC 2.1.2.2). Catalysed by phosphoribosylglycinamide formyltransferase: 103840262.
4. 5'-Phosphoribosyl-N-formylglycinamide => 2-(Formamido)-N1-(5'-phosphoribosyl)acetamidine. ATP + 5'-Phosphoribosyl-N-formylglycinamide + L-Glutamine + H2O <=> ADP + Orthophosphate + 2-(Formamido)-N1-(5'-phosphoribosyl)acetamidine + L-Glutamate (R04463, EC 6.3.5.3). Catalysed by phosphoribosylformylglycinamidine synthase: LOC103830709 (103830709), LOC103831898 (103831898).
5. 2-(Formamido)-N1-(5'-phosphoribosyl)acetamidine => Aminoimidazole ribotide. ATP + 2-(Formamido)-N1-(5'-phosphoribosyl)acetamidine <=> ADP + Orthophosphate + Aminoimidazole ribotide (R04208, EC 6.3.3.1). Catalysed by phosphoribosylformylglycinamidine cyclo-ligase: LOC103852514 (103852514), LOC103841414 (103841414), LOC103830004 (103830004).
6. Aminoimidazole ribotide => 5-Carboxyamino-1-(5-phospho-D-ribosyl)imidazole. Reaction R07404. No gene is listed for this step.
7. 5-Carboxyamino-1-(5-phospho-D-ribosyl)imidazole <=> 1-(5-Phospho-D-ribosyl)-5-amino-4-imidazolecarboxylate. Reaction R07405. No gene is listed for this step.
Alternative to steps 6-7: Aminoimidazole ribotide <=> 1-(5-Phospho-D-ribosyl)-5-amino-4-imidazolecarboxylate. 1-(5-Phospho-D-ribosyl)-5-amino-4-imidazolecarboxylate <=> Aminoimidazole ribotide + CO2 (R04209, EC 4.1.1.21). Catalysed by phosphoribosylaminoimidazole carboxylase: 103857728, 103865624.
8. 1-(5-Phospho-D-ribosyl)-5-amino-4-imidazolecarboxylate <=> 1-(5'-Phosphoribosyl)-5-amino-4-(N-succinocarboxamide)-imidazole. ATP + 1-(5-Phospho-D-ribosyl)-5-amino-4-imidazolecarboxylate + L-Aspartate <=> ADP + Orthophosphate + 1-(5'-Phosphoribosyl)-5-amino-4-(N-succinocarboxamide)-imidazole (R04591, EC 6.3.2.6). Catalysed by phosphoribosylaminoimidazole-succinocarboxamide synthase: 103835420, 103859886.
9. 1-(5'-Phosphoribosyl)-5-amino-4-(N-succinocarboxamide)-imidazole <=> 1-(5'-Phosphoribosyl)-5-amino-4-imidazolecarboxamide. 1-(5'-Phosphoribosyl)-5-amino-4-(N-succinocarboxamide)-imidazole <=> Fumarate + 1-(5'-Phosphoribosyl)-5-amino-4-imidazolecarboxamide (R04559, EC 4.3.2.2). Catalysed by adenylosuccinate lyase: 103856372, 103834062, 103860993.
10. 1-(5'-Phosphoribosyl)-5-amino-4-imidazolecarboxamide => 1-(5'-Phosphoribosyl)-5-formamido-4-imidazolecarboxamide. 10-Formyltetrahydrofolate + 1-(5'-Phosphoribosyl)-5-amino-4-imidazolecarboxamide <=> Tetrahydrofolate + 1-(5'-Phosphoribosyl)-5-formamido-4-imidazolecarboxamide (R04560, EC 2.1.2.3). Catalysed by phosphoribosylaminoimidazolecarboxamide formyltransferase / IMP cyclohydrolase: 103867396.
11. 1-(5'-Phosphoribosyl)-5-formamido-4-imidazolecarboxamide <=> IMP. IMP + H2O <=> 1-(5'-Phosphoribosyl)-5-formamido-4-imidazolecarboxamide (R01127, EC 3.5.4.10). Catalysed by phosphoribosylaminoimidazolecarboxamide formyltransferase / IMP cyclohydrolase: 103867396.

## Guanine ribonucleotide biosynthesis, IMP => GDP,GTP (module M00050, complete in this genome)
1. IMP => Xanthosine 5'-phosphate. IMP + NAD+ + H2O <=> Xanthosine 5'-phosphate + NADH + H+ (R01130, EC 1.1.1.205). Catalysed by IMP dehydrogenase: 103872425, 103832423.
2. Xanthosine 5'-phosphate => GMP. ATP + Xanthosine 5'-phosphate + Ammonia <=> AMP + Diphosphate + GMP (R01230, EC 6.3.5.2). Catalysed by GMP synthase (glutamine-hydrolysing): 103838090. Alternatively: ATP + Xanthosine 5'-phosphate + L-Glutamine + H2O <=> AMP + Diphosphate + GMP + L-Glutamate (R01231, EC 6.3.5.2). Catalysed by GMP synthase (glutamine-hydrolysing): 103838090.
3. GMP <=> GDP. ATP + GMP <=> ADP + GDP (R00332, EC 2.7.4.8). Catalysed by guanylate kinase: 103854463, 103841660, 103830108, 103863040.
4. GDP <=> GTP. ATP + GDP <=> ADP + GTP (R00330, EC 2.7.4.6). Catalysed by nucleoside-diphosphate kinase: 103839150, 103853542, 103861529, 103873747, 103832567, 103837465, 103833912.

## Adenine ribonucleotide biosynthesis, IMP => ADP,ATP (module M00049, complete in this genome)
1. IMP => N6-(1,2-Dicarboxyethyl)-AMP. GTP + IMP + L-Aspartate <=> GDP + Orthophosphate + N6-(1,2-Dicarboxyethyl)-AMP (R01135, EC 6.3.4.4). Catalysed by adenylosuccinate synthase: 103841669, 103830112, 103863037.
2. N6-(1,2-Dicarboxyethyl)-AMP => AMP. N6-(1,2-Dicarboxyethyl)-AMP <=> Fumarate + AMP (R01083, EC 4.3.2.2). Catalysed by adenylosuccinate lyase: 103856372, 103834062, 103860993.
3. AMP <=> ADP. ATP + AMP <=> 2 ADP (R00127, EC 2.7.4.3). Catalysed by adenylate kinase: 103873752, 103874909, 103833738, 103837231, 103837467, 103858887, 103858450, 103857670, 103865584, 103867057; adenylate kinase: 103845454, 103856565.
4. ADP <=> ATP. ATP + NDP <=> ADP + Nucleoside triphosphate (R00331, EC 2.7.4.6). Catalysed by nucleoside-diphosphate kinase: 103839150, 103853542, 103861529, 103873747, 103832567, 103837465, 103833912.

## Deoxyribonucleotide biosynthesis, ADP/GDP/CDP/UDP => dATP/dGTP/dCTP/dUTP (module M00053, complete in this genome)
1. ADP => dADP. dADP + Thioredoxin disulfide + H2O <=> Thioredoxin + ADP (R02017, EC 1.17.4.1). Catalysed by ribonucleoside-diphosphate reductase subunit M1: 103827773, 103835128, 103847573; ribonucleoside-diphosphate reductase subunit M2: 103854270, 103875249, 103828727.
2. dADP <=> dATP. ATP + dADP <=> ADP + dATP (R01137, EC 2.7.4.6). Catalysed by nucleoside-diphosphate kinase: 103839150, 103853542, 103861529, 103873747, 103832567, 103837465, 103833912.
3. New starting compound: GDP => dGDP. dGDP + Thioredoxin disulfide + H2O <=> GDP + Thioredoxin (R02019, EC 1.17.4.1). Catalysed by ribonucleoside-diphosphate reductase subunit M1: 103827773, 103835128, 103847573; ribonucleoside-diphosphate reductase subunit M2: 103854270, 103875249, 103828727.
4. dGDP <=> dGTP. ATP + dGDP <=> ADP + dGTP (R01857, EC 2.7.4.6). Catalysed by nucleoside-diphosphate kinase: 103839150, 103853542, 103861529, 103873747, 103832567, 103837465, 103833912.
5. New starting compound: CDP => dCDP. dCDP + Thioredoxin disulfide + H2O <=> Thioredoxin + CDP (R02024, EC 1.17.4.1). Catalysed by ribonucleoside-diphosphate reductase subunit M1: 103827773, 103835128, 103847573; ribonucleoside-diphosphate reductase subunit M2: 103854270, 103875249, 103828727.
6. dCDP => dCTP. ATP + dCDP <=> ADP + dCTP (R02326, EC 2.7.4.6). Catalysed by nucleoside-diphosphate kinase: 103839150, 103853542, 103861529, 103873747, 103832567, 103837465, 103833912.
7. New starting compound: UDP => dUDP. dUDP + Thioredoxin disulfide + H2O <=> Thioredoxin + UDP (R02018, EC 1.17.4.1). Catalysed by ribonucleoside-diphosphate reductase subunit M1: 103827773, 103835128, 103847573; ribonucleoside-diphosphate reductase subunit M2: 103854270, 103875249, 103828727.
8. dUDP => dUTP. ATP + dUDP <=> ADP + dUTP (R02331, EC 2.7.4.6). Catalysed by nucleoside-diphosphate kinase: 103839150, 103853542, 103861529, 103873747, 103832567, 103837465, 103833912.

## Adenine ribonucleotide degradation, AMP => Urate (module M00958, partly present)
1. AMP => IMP. AMP + H2O <=> IMP + Ammonia (R00181, EC 3.5.4.6). Catalysed by AMP deaminase: 103865659, 103867125.
2. IMP => Inosine. IMP + H2O <=> Inosine + Orthophosphate (R01126, EC 3.1.3.5). Catalysed by 5'/3'-nucleotidase: 103871492, 103831786, 103830776, 103833477, 103852812.
3. From the substrate of step 1: AMP => Adenosine. AMP + H2O <=> Adenosine + Orthophosphate (R00183, EC 3.1.3.5). Catalysed by 5'/3'-nucleotidase: 103871492, 103831786, 103830776, 103833477, 103852812.
4. Adenosine => Inosine. Reaction R01560. No gene is listed for this step.
5. Inosine <=> Hypoxanthine. Reaction R01863. No gene is listed for this step.
6. Hypoxanthine => Xanthine. Hypoxanthine + NAD+ + H2O <=> Xanthine + NADH + H+ (R01768, EC 1.17.1.4). Catalysed by xanthine dehydrogenase/oxidase: LOC103833679 (103833679), LOC103836769 (103836769). Alternatively: Hypoxanthine + Oxygen + H2O <=> Xanthine + Hydrogen peroxide (R01769, EC 1.17.3.2). Catalysed by xanthine dehydrogenase/oxidase: LOC103833679, LOC103836769.
7. Xanthine => Urate. Xanthine + NAD+ + H2O <=> Urate + NADH + H+ (R02103, EC 1.17.1.4). Catalysed by xanthine dehydrogenase/oxidase: LOC103833679, LOC103836769. Alternatively: Xanthine + H2O + Oxygen <=> Urate + Hydrogen peroxide (R02107, EC 1.17.3.2). Catalysed by xanthine dehydrogenase/oxidase: LOC103833679, LOC103836769.

## Purine degradation, xanthine => urea (module M00546, partly present)
1. Xanthine => Urate. Reaction R02103 (LOC103833679, LOC103836769), as in step 7 of module M00958. Alternatively: Reaction R02107 (LOC103833679, LOC103836769), as in step 7 of module M00958.
2. Urate => 5-Hydroxyisourate. Urate + Oxygen + H2O <=> 5-Hydroxyisourate + Hydrogen peroxide (R02106, EC 1.7.3.3). Catalysed by urate oxidase: 103828734.
3. 5-Hydroxyisourate => 5-Hydroxy-2-oxo-4-ureido-2,5-dihydro-1H-imidazole-5-carboxylate. 5-Hydroxyisourate + H2O <=> 5-Hydroxy-2-oxo-4-ureido-2,5-dihydro-1H-imidazole-5-carboxylate (R06601, EC 3.5.2.17). Catalysed by 5-hydroxyisourate hydrolase / 2-oxo-4-hydroxy-4-carboxy-5-ureidoimidazoline decarboxylase: 103851651.
4. 5-Hydroxy-2-oxo-4-ureido-2,5-dihydro-1H-imidazole-5-carboxylate => (S)-Allantoin. 5-Hydroxy-2-oxo-4-ureido-2,5-dihydro-1H-imidazole-5-carboxylate <=> (S)-Allantoin + CO2 (R06604, EC 4.1.1.97). Catalysed by 5-hydroxyisourate hydrolase / 2-oxo-4-hydroxy-4-carboxy-5-ureidoimidazoline decarboxylase: 103851651.
5. (S)-Allantoin <=> Allantoate. (S)-Allantoin + H2O <=> Allantoate (R02425, EC 3.5.2.5). Catalysed by allantoinase: 103839792.
6. Allantoate <=> Urea. Reaction R02422. No gene is listed for this step.

## Further reactions
GMP => Guanosine. GMP + H2O <=> Guanosine + Orthophosphate (R01227, EC 3.1.3.5). Catalysed by 5'/3'-nucleotidase: 103871492, 103831786, 103830776, 103833477, 103852812.
D-Ribose 5-phosphate => 5-Phospho-alpha-D-ribose 1-diphosphate. ATP + D-Ribose 5-phosphate <=> AMP + 5-Phospho-alpha-D-ribose 1-diphosphate (R01049, EC 2.7.6.1). Catalysed by ribose-phosphate pyrophosphokinase: 103867363, 103840164, 103866145.
1-(5'-Phosphoribosyl)-5-amino-4-imidazolecarboxamide <=> 5-Amino-4-imidazolecarboxyamide. 1-(5'-Phosphoribosyl)-5-amino-4-imidazolecarboxamide + Diphosphate <=> 5-Amino-4-imidazolecarboxyamide + 5-Phospho-alpha-D-ribose 1-diphosphate (R04378, EC 2.4.2.7). Catalysed by adenine phosphoribosyltransferase: 103846748, 103830416, 103832504, 103835394, 103839038, 103850756, 103861312.
Hypoxanthine => IMP. IMP + Diphosphate <=> Hypoxanthine + 5-Phospho-alpha-D-ribose 1-diphosphate (R01132, EC 2.4.2.8). Catalysed by hypoxanthine phosphoribosyltransferase: LOC103831684 (103831684).
dAMP <=> dADP. ATP + dAMP <=> ADP + dADP (R01547, EC 2.7.4.3). Catalysed by adenylate kinase: 103873752, 103874909, 103833738, 103837231, 103837467, 103858887, 103858450, 103857670, 103865584, 103867057; adenylate kinase: 103845454, 103856565.
dAMP <=> Deoxyadenosine. dAMP + H2O <=> Deoxyadenosine + Orthophosphate (R02088, EC 3.1.3.5, 3.1.3.89). Catalysed by 5'/3'-nucleotidase: 103871492, 103831786, 103830776, 103833477, 103852812; 5'-deoxynucleotidase: 103842395, 103835474, 103864500.
Adenine => 8-Hydroxyadenine. Adenine + NAD+ + H2O <=> 8-Hydroxyadenine + NADH + H+ (R12987, EC 1.17.1.4). Catalysed by xanthine dehydrogenase/oxidase: LOC103833679, LOC103836769.
8-Hydroxyadenine => 2,8-Dihydroxyadenine. 8-Hydroxyadenine + NAD+ + H2O <=> 2,8-Dihydroxyadenine + NADH + H+ (R12988, EC 1.17.1.4). Catalysed by xanthine dehydrogenase/oxidase: LOC103833679, LOC103836769.
8-Hydroxyadenine => 2,8-Dihydroxyadenine. 8-Hydroxyadenine + H2O + Oxygen <=> 2,8-Dihydroxyadenine + Hydrogen peroxide (R12990, EC 1.17.3.2). Catalysed by xanthine dehydrogenase/oxidase: LOC103833679, LOC103836769.
Adenine => 8-Hydroxyadenine. Adenine + H2O + Oxygen <=> 8-Hydroxyadenine + Hydrogen peroxide (R12989, EC 1.17.3.2). Catalysed by xanthine dehydrogenase/oxidase: LOC103833679, LOC103836769.
AMP <=> Adenine. AMP + Diphosphate <=> Adenine + 5-Phospho-alpha-D-ribose 1-diphosphate (R00190, EC 2.4.2.7). Catalysed by adenine phosphoribosyltransferase: 103846748, 103830416, 103832504, 103835394, 103839038, 103850756, 103861312.
Adenosine <=> AMP. ATP + Adenosine <=> ADP + AMP (R00185, EC 2.7.1.20). Catalysed by adenosine kinase: 103847901, 103847390, 103855481.
Xanthine => Xanthosine 5'-phosphate. Xanthosine 5'-phosphate + Diphosphate <=> Xanthine + 5-Phospho-alpha-D-ribose 1-diphosphate (R02142, EC 2.4.2.8). Catalysed by hypoxanthine phosphoribosyltransferase: LOC103831684.
Xanthosine 5'-phosphate => Xanthosine. Xanthosine 5'-phosphate + H2O <=> Xanthosine + Orthophosphate (R02719, EC 3.1.3.5). Catalysed by 5'/3'-nucleotidase: 103871492, 103831786, 103830776, 103833477, 103852812.
Allantoate => (S)-Ureidoglycine. Allantoate + H2O <=> (S)-Ureidoglycine + Ammonia + CO2 (R02423, EC 3.5.3.9). Catalysed by allantoate deiminase: 103861077.
(S)-Ureidoglycine => (S)-Ureidoglycolate. (S)-Ureidoglycine + H2O <=> (S)-Ureidoglycolate + Ammonia (R05554, EC 3.5.3.26). Catalysed by (S)-ureidoglycine aminohydrolase: 103868931, 103860892.
(S)-Ureidoglycolate <=> Ammonia + CO2 + Glyoxylate. (S)-Ureidoglycolate + H2O <=> Glyoxylate + 2 Ammonia + CO2 (R00469, EC 3.5.1.116). Catalysed by ureidoglycolate amidohydrolase: 103827965.
Urea => HCO3- + Ammonia. Urea + 2 H2O <=> HCO3- + 2 Ammonia (R13420, EC 3.5.1.5). Catalysed by urease: LOC103852409 (103852409).
ADP => AMP. ADP + H2O <=> AMP + Orthophosphate (R00122, EC 3.6.1.5). Catalysed by apyrase: 103875454, 103872117, 103872118; apyrase: 103845846, 103855214, 103856882, 103850057.
P1,P4-Bis(5'-adenosyl)tetraphosphate => ATP. P1,P4-Bis(5'-adenosyl)tetraphosphate + H2O <=> ATP + AMP (R00184, EC 3.6.1.17). Catalysed by bis(5'-nucleosidyl)-tetraphosphatase: 103840430, 103828908.
ATP => ADP. ATP + H2O <=> ADP + Orthophosphate (R00086, EC 3.6.1.5). Catalysed by apyrase: 103875454, 103872117, 103872118; apyrase: 103845846, 103855214, 103856882, 103850057.
ATP => AMP. ATP + H2O <=> AMP + Diphosphate (R00087, EC 3.6.1.9). Catalysed by ectonucleotide pyrophosphatase/phosphodiesterase family member 1/3: LOC103853404 (103853404).
Guanine => GMP. GMP + Diphosphate <=> Guanine + 5-Phospho-alpha-D-ribose 1-diphosphate (R01229, EC 2.4.2.8). Catalysed by hypoxanthine phosphoribosyltransferase: LOC103831684.
GDP => GMP. GDP + H2O <=> GMP + Orthophosphate (R00328, EC 3.6.1.5). Catalysed by apyrase: 103875454, 103872117, 103872118; apyrase: 103845846, 103855214, 103856882, 103850057.
dGTP => dGMP. dGTP + H2O <=> dGMP + Diphosphate (R01855, EC 3.6.1.-). Catalysed by XTP/dITP diphosphohydrolase: 103863604.
dGMP <=> Deoxyguanosine. dGMP + H2O <=> Deoxyguanosine + Orthophosphate (R01968, EC 3.1.3.5, 3.1.3.89). Catalysed by 5'/3'-nucleotidase: 103871492, 103831786, 103830776, 103833477, 103852812; 5'-deoxynucleotidase: 103842395, 103835474, 103864500.
dGMP <=> dGDP. ATP + dGMP <=> ADP + dGDP (R02090, EC 2.7.4.8). Catalysed by guanylate kinase: 103854463, 103841660, 103830108, 103863040.
N6-Succino-2-amino-2'-deoxyadenylate => dZMP. N6-Succino-2-amino-2'-deoxyadenylate <=> dZMP + Fumarate (R12851, EC 4.3.2.2). Catalysed by adenylosuccinate lyase: 103856372, 103834062, 103860993.
dZMP => dZDP. dZMP + ATP <=> dZDP + ADP (R12852, EC 2.7.4.8). Catalysed by guanylate kinase: 103854463, 103841660, 103830108, 103863040.
dZDP => dZTP. dZDP + ATP <=> dZTP + ADP (R12853, EC 2.7.4.6). Catalysed by nucleoside-diphosphate kinase: 103839150, 103853542, 103861529, 103873747, 103832567, 103837465, 103833912.
GTP => GDP. GTP + H2O <=> GDP + Orthophosphate (R00335, EC 3.6.1.5). Catalysed by apyrase: 103875454, 103872117, 103872118; apyrase: 103845846, 103855214, 103856882, 103850057.
GTP => GMP. GTP + H2O <=> GMP + Diphosphate (R00426, EC 3.6.1.9). Catalysed by ectonucleotide pyrophosphatase/phosphodiesterase family member 1/3: LOC103853404.
GTP => Guanosine 3'-diphosphate 5'-triphosphate. ATP + GTP <=> AMP + Guanosine 3'-diphosphate 5'-triphosphate (R00429, EC 2.7.6.5). Catalysed by GTP pyrophosphokinase: 103868222, 103859710, 103871068, 103870072, 103836764.
GTP => P1,P4-Bis(5'-guanosyl) tetraphosphate. P1,P4-Bis(5'-guanosyl) tetraphosphate + H2O <=> GTP + GMP (R01232, EC 3.6.1.17). Catalysed by bis(5'-nucleosidyl)-tetraphosphatase: 103840430, 103828908.
P1,P3-Bis(5'-adenosyl) triphosphate => ADP. P1,P3-Bis(5'-adenosyl) triphosphate + H2O <=> ADP + AMP (R00187, EC 3.6.1.29). Catalysed by bis(5'-adenosyl)-triphosphatase: 103845250.
ITP => IDP. ITP + H2O <=> IDP + Orthophosphate (R00719, EC 3.6.1.5). Catalysed by apyrase: 103875454, 103872117, 103872118; apyrase: 103845846, 103855214, 103856882, 103850057.
IDP <=> ITP. ATP + IDP <=> ADP + ITP (R00722, EC 2.7.4.6). Catalysed by nucleoside-diphosphate kinase: 103839150, 103853542, 103861529, 103873747, 103832567, 103837465, 103833912.
ITP => IMP. ITP + H2O <=> IMP + Diphosphate (R00720, EC 3.6.1.66). Catalysed by XTP/dITP diphosphohydrolase: 103863604.
IDP => IMP. IDP + H2O <=> IMP + Orthophosphate (R00961, EC 3.6.1.5). Catalysed by apyrase: 103875454, 103872117, 103872118; apyrase: 103845846, 103855214, 103856882, 103850057.
ADP-ribose => D-Ribose 5-phosphate. ADP-ribose + H2O <=> AMP + D-Ribose 5-phosphate (R01054, EC 3.6.1.13, 3.6.1.53). Catalysed by manganese-dependent ADP-ribose/CDP-alcohol diphosphatase: 108868780; ADP-ribose/FAD diphosphatase: 103866609, 103858010; ADP-ribose/NAD+ diphosphatase: 103827629, 103839513, 103860821, 103863229, 103853829, 103833538.
ADP-ribose => alpha-D-Ribose 1-phosphate. ADP-ribose + H2O <=> alpha-D-Ribose 1-phosphate + AMP (R01885, EC 3.6.1.21). Catalysed by ADP-sugar diphosphatase: 103839915.
alpha-D-Ribose 1-phosphate <=> D-Ribose 5-phosphate (R01057, EC 5.4.2.2). Catalysed by phosphoglucomutase: LOC103832797 (103832797), LOC103840790 (103840790), LOC103835677 (103835677).
P1,P4-Bis(5'-xanthosyl) tetraphosphate => XTP. P1,P4-Bis(5'-xanthosyl) tetraphosphate + H2O <=> XTP + Xanthosine 5'-phosphate (R02805, EC 3.6.1.17). Catalysed by bis(5'-nucleosidyl)-tetraphosphatase: 103840430, 103828908.
XTP => Xanthosine 5'-phosphate. XTP + H2O <=> Xanthosine 5'-phosphate + Diphosphate (R02720, EC 3.6.1.66). Catalysed by XTP/dITP diphosphohydrolase: 103863604.
dIDP <=> dITP. ATP + dIDP <=> ADP + dITP (R03530, EC 2.7.4.6). Catalysed by nucleoside-diphosphate kinase: 103839150, 103853542, 103861529, 103873747, 103832567, 103837465, 103833912.
dITP => 2'-Deoxyinosine 5'-phosphate. dITP + H2O <=> 2'-Deoxyinosine 5'-phosphate + Diphosphate (R03531, EC 3.6.1.66). Catalysed by XTP/dITP diphosphohydrolase: 103863604.
3'-AMP => Adenosine. 3'-AMP + H2O <=> Adenosine + Orthophosphate (R01562, EC 3.1.3.6). Catalysed by 5'/3'-nucleotidase: 103871492, 103831786, 103830776, 103833477, 103852812.
Guanosine 3'-phosphate => Guanosine. Guanosine 3'-phosphate + H2O <=> Guanosine + Orthophosphate (R02148, EC 3.1.3.6). Catalysed by 5'/3'-nucleotidase: 103871492, 103831786, 103830776, 103833477, 103852812.
Sulfate => Adenylyl sulfate. ATP + Sulfate <=> Diphosphate + Adenylyl sulfate (R00529, EC 2.7.7.4). Catalysed by 3'-phosphoadenosine 5'-phosphosulfate synthase: 103868958, 103871853, 103835822, 103827954, 103872801, 103859979.
Adenylyl sulfate => 3'-Phosphoadenylyl sulfate. ATP + Adenylyl sulfate <=> ADP + 3'-Phosphoadenylyl sulfate (R00509, EC 2.7.1.25). Catalysed by adenylylsulfate kinase: 103853800, 103847966, 103874044, 103835082, 103855196, 103862607, 103860404; 3'-phosphoadenosine 5'-phosphosulfate synthase: 103868958, 103871853, 103835822, 103827954, 103872801, 103859979.

## Modules complete in this genome
De novo purine biosynthesis, PRPP + glutamine => IMP (M00048)
Adenine ribonucleotide biosynthesis, IMP => ADP,ATP (M00049)
Guanine ribonucleotide biosynthesis, IMP => GDP,GTP (M00050)
Deoxyribonucleotide biosynthesis, ADP/GDP/CDP/UDP => dATP/dGTP/dCTP/dUTP (M00053)
PRPP biosynthesis, ribose-5P => PRPP (M00005)
